Organism: Alteriqipengyuania lutimaris. Proteins placed by automatic annotation (unreviewed entries).

Sub-pathway: N(2)-acetyl-L-ornithine from L-glutamate
Step 1 of 4: amino-acid N-acetyltransferase (EC 2.3.1.1); glutamate N-acetyltransferase (EC 2.3.1.35). Genes: argJ (DL238_09610, A0A395LLD6)
  L-glutamate + acetyl-CoA = N-acetyl-L-glutamate + CoA + H(+) [RHEA:24292]
  N(2)-acetyl-L-ornithine + L-glutamate = N-acetyl-L-glutamate + L-ornithine [RHEA:15349]
Step 2 of 4: acetylglutamate kinase (EC 2.7.2.8). Genes: argB (DL238_04705, A0A395LJU4)
  N-acetyl-L-glutamate + ATP = N-acetyl-L-glutamyl 5-phosphate + ADP [RHEA:14629]
Step 3 of 4: N-acetyl-gamma-glutamyl-phosphate reductase (EC 1.2.1.38). Genes: argC (DL238_08065, A0A395LKU8)
  N-acetyl-L-glutamate 5-semialdehyde + phosphate + NADP(+) = N-acetyl-L-glutamyl 5-phosphate + NADPH + H(+) [RHEA:21588]
Step 4 of 4: acetylornithine transaminase (EC 2.6.1.11). Genes: argD (DL238_02535, A0A395LIV4)
  N(2)-acetyl-L-ornithine + 2-oxoglutarate = N-acetyl-L-glutamate 5-semialdehyde + L-glutamate [RHEA:18049]

Sub-pathway: carbamoyl phosphate from bicarbonate
Step 1 of 1: carbamoyl-phosphate synthase (glutamine-hydrolyzing) (EC 6.3.5.5). Genes: carA (DL238_10265, A0A395LMG3)
  hydrogencarbonate + L-glutamine + 2 ATP + H2O = carbamoyl phosphate + L-glutamate + 2 ADP + phosphate + 2 H(+) [RHEA:18633]
  L-glutamine + H2O = L-glutamate + NH4(+) [RHEA:15889]
Step 1 of 1: carbamoyl-phosphate synthase (glutamine-hydrolyzing) (EC 6.3.5.5); carbamoyl-phosphate synthase (ammonia) (EC 6.3.4.16). Genes: carB (DL238_10280, A0A395LLS0)
  hydrogencarbonate + L-glutamine + 2 ATP + H2O = carbamoyl phosphate + L-glutamate + 2 ADP + phosphate + 2 H(+) [RHEA:18633]
  hydrogencarbonate + NH4(+) + 2 ATP = carbamoyl phosphate + 2 ADP + phosphate + 2 H(+) [RHEA:18029]

Sub-pathway: L-arginine from L-ornithine and carbamoyl phosphate
Step 2 of 3: argininosuccinate synthase (EC 6.3.4.5). Genes: argG (DL238_14305, A0A395LG91)
  L-citrulline + L-aspartate + ATP = 2-(N(omega)-L-arginino)succinate + AMP + diphosphate + H(+) [RHEA:10932]
Step 3 of 3: argininosuccinate lyase (EC 4.3.2.1). Genes: argH (DL238_08440, A0A395LMJ9)
  2-(N(omega)-L-arginino)succinate = fumarate + L-arginine [RHEA:24020]

Pathway: L-arginine biosynthesis (amino-acid biosynthesis) in Alteriqipengyuania lutimaris.
